Regulon: Pavir.1NG105900 targets
Species: Panicum virgatum
Database: PlantRegMap
Method: promoter motif matches that lie in conserved elements or pass the FunTFBS conservation filter

Targets with a functional binding site (FunTFBS) (53):
Pavir.1KG022100 Pavir.1KG024700 Pavir.1KG372400 Pavir.1KG391900 Pavir.1NG403500 Pavir.2KG070100 Pavir.2KG505600 Pavir.2NG465900 Pavir.2NG491400 Pavir.3KG126300 Pavir.3KG139600 Pavir.3KG328900 Pavir.3NG143800 Pavir.3NG151300 Pavir.4KG380300 Pavir.5KG233900 Pavir.5KG327000 Pavir.5KG340100 Pavir.5KG456000 Pavir.5KG556800 Pavir.5KG556900 Pavir.5KG726400 Pavir.5NG417800 Pavir.5NG440400 Pavir.5NG537000
Pavir.5NG635900 Pavir.6KG019400 Pavir.6KG087900 Pavir.6NG076800 Pavir.6NG251400 Pavir.7KG143300 Pavir.7KG178600 Pavir.7KG285300 Pavir.7KG299500 Pavir.7NG278800 Pavir.8KG032800 Pavir.8KG105300 Pavir.8KG221000 Pavir.8KG239700 Pavir.8KG245700 Pavir.9KG184800 Pavir.9KG253200 Pavir.9KG577100 Pavir.9NG103300 Pavir.9NG103400 Pavir.9NG119700 Pavir.9NG356600 Pavir.9NG525300 Pavir.9NG721200 Pavir.9NG844200
Pavir.J321500 Pavir.J431400 Pavir.J443200

Targets with a motif in a conserved element (143):
Pavir.1KG012900 Pavir.1KG066200 Pavir.1KG126800 Pavir.1KG192900 Pavir.1KG457000 Pavir.1KG506300 Pavir.1KG517400 Pavir.1NG009700 Pavir.1NG036100 Pavir.1NG058800 Pavir.1NG065400 Pavir.1NG069200 Pavir.1NG109900 Pavir.1NG110300 Pavir.1NG113300 Pavir.1NG202200 Pavir.1NG213000 Pavir.1NG294700 Pavir.1NG446200 Pavir.1NG509500 Pavir.1NG563100 Pavir.2KG082400 Pavir.2KG130700 Pavir.2KG223000 Pavir.2KG271300
Pavir.2NG035600 Pavir.2NG100000 Pavir.2NG111400 Pavir.2NG111500 Pavir.2NG258900 Pavir.2NG341500 Pavir.2NG344000 Pavir.2NG345500 Pavir.2NG384800 Pavir.2NG474800 Pavir.2NG594400 Pavir.2NG650500 Pavir.3KG159800 Pavir.3KG177600 Pavir.3KG187300 Pavir.3KG188200 Pavir.3KG190400 Pavir.3KG197900 Pavir.3KG199300 Pavir.3KG199400 Pavir.3KG253400 Pavir.3KG459900 Pavir.3NG007800 Pavir.3NG087000 Pavir.3NG207700
Pavir.4KG199900 Pavir.4KG269100 Pavir.4KG306100 Pavir.4KG319600 Pavir.4KG328300 Pavir.4KG383900 Pavir.4KG384800 Pavir.4NG098800 Pavir.4NG100500 Pavir.4NG185900 Pavir.4NG287400 Pavir.4NG317300 Pavir.5KG029700 Pavir.5KG048700 Pavir.5KG147400 Pavir.5KG211000 Pavir.5KG292000 Pavir.5KG337600 Pavir.5KG430000 Pavir.5KG566200 Pavir.5KG599300 Pavir.5KG664300 Pavir.5KG673500 Pavir.5KG747900 Pavir.5NG048500
Pavir.5NG051600 Pavir.5NG115400 Pavir.5NG150200 Pavir.5NG178700 Pavir.5NG297800 Pavir.5NG419300 Pavir.5NG447100 Pavir.5NG566300 Pavir.5NG629300 Pavir.6KG053500 Pavir.6KG060000 Pavir.6KG093500 Pavir.6KG115800 Pavir.6KG237300 Pavir.6NG022900 Pavir.6NG087600 Pavir.6NG126300 Pavir.6NG285300 Pavir.6NG330100 Pavir.7KG080400 Pavir.7KG084500 Pavir.7KG161200 Pavir.7KG269500 Pavir.7KG316800 Pavir.7KG326700
Pavir.7KG422600 Pavir.7NG036700 Pavir.7NG038900 Pavir.7NG177900 Pavir.7NG334100 Pavir.7NG374100 Pavir.8KG115000 Pavir.8KG280000 Pavir.8KG392800 Pavir.8NG270400 Pavir.8NG313800 Pavir.9KG015500 Pavir.9KG040000 Pavir.9KG140100 Pavir.9KG202000 Pavir.9KG422800 Pavir.9KG423700 Pavir.9KG579500 Pavir.9KG579600 Pavir.9KG619200 Pavir.9KG643300 Pavir.9NG061000 Pavir.9NG084900 Pavir.9NG277600 Pavir.9NG418500
Pavir.9NG453000 Pavir.9NG609900 Pavir.9NG625000 Pavir.9NG625900 Pavir.9NG642100 Pavir.9NG649600 Pavir.9NG732800 Pavir.9NG770200 Pavir.9NG770300 Pavir.9NG842500 Pavir.J285800 Pavir.J306000 Pavir.J323100 Pavir.J387000 Pavir.J387100 Pavir.J387200 Pavir.J463100 Pavir.J726300
